CDP-diacylglycerol biosynthesis in Proteiniphilum saccharofermentans

Class: Phospholipid metabolism. Proteins placed by automatic annotation (unreviewed entries).

Sub-pathway: CDP-diacylglycerol from sn-glycerol 3-phosphate
Step 3 of 3: phosphatidate cytidylyltransferase (EC 2.7.7.41). Genes: PSM36_2051 (A0A1R3T6D3)
  a 1,2-diacyl-sn-glycero-3-phosphate + CTP + H(+) = a CDP-1,2-diacyl-sn-glycerol + diphosphate [RHEA:16229]
